Pentose phosphate pathway in Streptococcus ovuberis

Class: Carbohydrate degradation. Proteins placed by automatic annotation (unreviewed entries).

Sub-pathway: D-ribose 5-phosphate from D-ribulose 5-phosphate (non-oxidative stage)
Step 1 of 1: ribose-5-phosphate isomerase (EC 5.3.1.6). Genes: rpiA (HF992_06445, A0A7X6MZ09)
  aldehydo-D-ribose 5-phosphate = D-ribulose 5-phosphate [RHEA:14657]

Sub-pathway: D-ribulose 5-phosphate from D-glucose 6-phosphate (oxidative stage)
Step 1 of 3: glucose-6-phosphate dehydrogenase (NADP(+)) (EC 1.1.1.49); glucose-6-phosphate dehydrogenase [NAD(P)(+)] (EC 1.1.1.363). Genes: zwf (HF992_00450, A0A7X6S0P1)
  D-glucose 6-phosphate + NADP(+) = 6-phospho-D-glucono-1,5-lactone + NADPH + H(+) [RHEA:15841]
Step 3 of 3: phosphogluconate dehydrogenase (NADP(+)-dependent, decarboxylating) (EC 1.1.1.44). Genes: gndA (HF992_10400, A0A7X6S1J4)
  6-phospho-D-gluconate + NADP(+) = D-ribulose 5-phosphate + CO2 + NADPH [RHEA:10116]
